Tetrahydrofolate interconversion in Maridesulfovibrio salexigens DSM 2638

Class: One-carbon metabolism. Proteins placed by automatic annotation (unreviewed entries).

Member: glycine hydroxymethyltransferase (EC 2.1.2.1). Genes: glyA (Desal_0657, C6BYD2), glyA (Desal_1305, C6C1X1)
  (6R)-5,10-methylene-5,6,7,8-tetrahydrofolate + glycine + H2O = (6S)-5,6,7,8-tetrahydrofolate + L-serine [RHEA:15481]
Member: methylenetetrahydrofolate reductase (NADH) (EC 1.5.1.54); methylenetetrahydrofolate reductase [NAD(P)H] (EC 1.5.1.20). Genes: Desal_2300 (C6BWS6), Desal_0814 (C6BZ56)
  (6S)-5-methyl-5,6,7,8-tetrahydrofolate + NAD(+) = (6R)-5,10-methylene-5,6,7,8-tetrahydrofolate + NADH + H(+) [RHEA:19821]
